AGORA2 Escherichia coli ERR2221401: Purine catabolism
Organism: Escherichia coli ERR2221401
15 reactions and 18 genes.

1. 5aizc decarboxylase, EC 4.1.1.21
   5-amino-1-(5-phospho-D-ribosyl)imidazole-4-carboxylate + proton -> 5-amino-1-(5-phospho-D-ribosyl)imidazole + Carbon dioxide  (cytosol)
   Genes: (ERR2221401.contigs.RAST.CDS.1188 and ERR2221401.contigs.RAST.CDS.1189) or ERR2221401.contigs.RAST.CDS.1188 or ERR2221401.contigs.RAST.CDS.1189
   MetaNetX MNXR81638

2. Adenosine Deaminase, EC 3.5.4.4
   Adenosine + Water + proton -> Inosine + Ammonium  (cytosol)
   Genes: ERR2221401.contigs.RAST.CDS.2452
   Rhea 24411; KEGG R01560; MetaNetX MNXR95432

3. Purine-Nucleoside Phosphorylase (Inosine), EC 2.4.2.1, 2.4.2.15
   Inosine + hydrogenphosphate <-> Hypoxanthine + alpha-D-Ribose 1-phosphate  (cytosol)
   Genes: ERR2221401.contigs.RAST.CDS.4616 or ERR2221401.contigs.RAST.CDS.4319
   Rhea 27649; KEGG R01863; MetaNetX MNXR103347

4. Purine-Nucleoside Phosphorylase (Deoxyinosine), EC 2.4.2.1, 2.4.2.4
   Deoxyinosine + hydrogenphosphate <-> 2-Deoxy-D-ribose 1-phosphate + Hypoxanthine  (cytosol)
   Genes: ERR2221401.contigs.RAST.CDS.4616 or ERR2221401.contigs.RAST.CDS.4319
   Rhea 27753; KEGG R02748; MetaNetX MNXR103348

5. Purine-Nucleoside Phosphorylase (Deoxyadenosine), EC 2.4.2.1
   2-deoxyadenosine + hydrogenphosphate <-> 2-Deoxy-D-ribose 1-phosphate + Adenine  (cytosol)
   Genes: ERR2221401.contigs.RAST.CDS.4616 or ERR2221401.contigs.RAST.CDS.4319
   Rhea 27745; KEGG R02557; MetaNetX MNXR103344

6. Purine-Nucleoside Phosphorylase (Deoxyguanosine), EC 2.4.2.1, 2.4.2.4
   Deoxyguanosine + hydrogenphosphate <-> 2-Deoxy-D-ribose 1-phosphate + Guanine  (cytosol)
   Genes: ERR2221401.contigs.RAST.CDS.4616 or ERR2221401.contigs.RAST.CDS.4319
   Rhea 27741; KEGG R01969; MetaNetX MNXR103346

7. Guanine Deaminase, EC 3.5.4.3
   Guanine + Water + proton -> Ammonium + Xanthine  (cytosol)
   Genes: ERR2221401.contigs.RAST.CDS.2060
   Rhea 14668; KEGG R01676; MetaNetX MNXR100464

8. Xanthine phosphoribosyltransferase, reversible, EC 2.4.2.22, 2.4.2.8
   Diphosphate + Xanthosine 5-phosphate <-> 5-Phospho-alpha-D-ribose 1-diphosphate + Xanthine  (cytosol)
   Genes: ERR2221401.contigs.RAST.CDS.4773 or ERR2221401.contigs.RAST.CDS.2139
   MetaNetX MNXR70076

9. Xanthine:NAD+ Oxidoreductase, EC 1.17.1.4
   Water + Nicotinamide adenine dinucleotide + Xanthine -> proton + Nicotinamide adenine dinucleotide - reduced + Urate  (cytosol)
   Genes: ERR2221401.contigs.RAST.CDS.2177 or (ERR2221401.contigs.RAST.CDS.2075 and ERR2221401.contigs.RAST.CDS.2077 and ERR2221401.contigs.RAST.CDS.2076)
   MetaNetX MNXR5348

10. Purine-Nucleoside Phosphorylase (Guanosine), EC 2.4.2.1, 2.4.2.15
   Guanosine + hydrogenphosphate <-> Guanine + alpha-D-Ribose 1-phosphate  (cytosol)
   Genes: ERR2221401.contigs.RAST.CDS.4616 or ERR2221401.contigs.RAST.CDS.4319
   Rhea 13236; KEGG R02147; MetaNetX MNXR103345

11. adenosine hydrolase, EC 3.2.2.8
   Adenosine + Water -> Adenine + D-ribose  (cytosol)
   Genes: ERR2221401.contigs.RAST.CDS.4084 or ERR2221401.contigs.RAST.CDS.4671
   MetaNetX MNXR68287

12. allantoinase, EC 3.5.2.5
   Allantoin + Water -> allantoate + proton  (cytosol)
   Genes: ERR2221401.contigs.RAST.CDS.1178
   MetaNetX MNXR81659

13. 5-Nucleotidase (IMP), EC 3.1.3.5, 3.1.3.99
   Water + IMP -> Inosine + hydrogenphosphate  (cytosol)
   Genes: ERR2221401.contigs.RAST.CDS.2340 or ERR2221401.contigs.RAST.CDS.1143
   Rhea 27721; KEGG R01126; MetaNetX MNXR102030

14. ureidoglycolate dehydrogenase, EC 1.1.1.154
   Nicotinamide adenine dinucleotide + (-)-Ureidoglycolate -> proton + Nicotinamide adenine dinucleotide - reduced + Oxalureate  (cytosol)
   Genes: ERR2221401.contigs.RAST.CDS.1183
   MetaNetX MNXR5296

15. (S)-urdglyc[c]:nad[c]P+ oxidoreductase, EC 1.1.1.154
   Nicotinamide adenine dinucleotide phosphate + (-)-Ureidoglycolate <-> proton + Nicotinamide adenine dinucleotide phosphate - reduced + Oxalureate  (cytosol)
   Genes: ERR2221401.contigs.RAST.CDS.1183
   MetaNetX MNXR6856